Organism: Lotus japonicus
Source: MapMan bin assignment (MapMan store resource 543)

Genes assigned to this bin (4):
lotjagi1g1v0388600, lotjagi3g1v0013500, lotjagi3g1v0361200, lotjagi5g1v0062600

MapMan bin: Phytohormone action > gibberellin > biosynthesis > gibberellin 3-oxidase
Identifier: 11.6.1.6
Parent bin: Phytohormone action > gibberellin > biosynthesis
